One subsystem of Gut microbiome atlas model msp_1236, a genome-scale metabolic model of unclassified Lachnoclostridium (metagenomic species pangenome msp_1236): 8 reactions.
The model file names no subsystems; reactions are grouped by the subsystem or pathway that their identifiers have in BiGG, VMH, KEGG or MetaCyc, so a group may be only a fragment of its pathway.

reaction | equation | compartment | EC | gene rule | PMID
(S)-Lactate:ferricytochrome-c 2-oxidoreductase | 2 Cytochrome c3+ + L-Lactate => Pyruvate + 2 H+ + 2 Cytochrome c2+ | cytosol | 1.1.2.3 | - | -
Acetyl-CoA:formate C-acetyltransferase | CoA + Pyruvate => Acetyl-CoA + Formate | cytosol | 2.3.1.54 | - | -
Acetyl-CoA:propanoate CoA-transferase | Acetyl-CoA + Propionate <=> Acetate + Propionyl-CoA | cytosol | 2.8.3.1 | - | -
(R)-Lactate:NAD+ oxidoreductase | NADH + Pyruvate + H+ => NAD + D-Lactate | cytosol | 1.1.1.28 | - | -
ATP:pyruvate,orthophosphate phosphotransferase | PPi + AMP + Phosphoenolpyruvate => ATP + Phosphate + Pyruvate + H+ | cytosol | 2.7.9.1 | - | -
S-(2-Hydroxyacyl)glutathione hydrolase | H2O + (R)-S-Lactoylglutathione => GSH + H+ + D-Lactate | cytosol | 3.1.2.6 | - | -
(R)-S-Lactoylglutathione methylglyoxal-lyase (isomerizing) | (R)-S-Lactoylglutathione => GSH + 2-Oxopropanal | cytosol | 4.4.1.5 | - | -
(R)-Lactaldehyde:NAD+ oxidoreductase | NADH + H+ + 2-Oxopropanal => NAD + D-Lactaldehyde | cytosol | 1.1.1.78, 1.1.1.79, 1.1.1.21 | - | -

Subsystem: Pyruvate metabolism